A KEGG organism pathway
Organism: Hyla sarda (Sardinian treefrog) (Eukaryotes > Animals > Amphibians > Anura)
Genes are placed on KEGG's reference pathway by orthology. The organism may not use every step.
Only part of this genome's gene assignments is listed here.

Reaction sequence 1:
1) Starch => D-Glucose 1-phosphate. Starch + Orthophosphate <=> Amylose + D-Glucose 1-phosphate (R02111, EC 2.4.1.1). Catalysed by glycogen phosphorylase: PYGM (130277108), PYGL (130295339), PYGB (130362671); glycogen debranching enzyme: AGL (130275403).
2) D-Glucose 1-phosphate <=> D-Glucose 6-phosphate (R08639, EC 5.4.2.2). Catalysed by phosphoglucomutase: PGM1 (130283410).

Further reactions:
* D-Glucose 1-phosphate => UDP-glucose. UTP + D-Glucose 1-phosphate <=> Diphosphate + UDP-glucose (R00289, EC 2.7.7.9). Catalysed by UTP--glucose-1-phosphate uridylyltransferase: UGP2 (130362881).
* UDP-glucose => Amylose. UDP-glucose + Amylose <=> UDP + Amylose (R00292, EC 2.4.1.11). Catalysed by glycogen synthase: GYS1 (130293668), 130332981.
* D-Glucose => D-Glucose 6-phosphate. ATP + D-Glucose <=> ADP + D-Glucose 6-phosphate (R00299, EC 2.7.1.1, 2.7.1.2). Catalysed by hexokinase: 130368136; glucokinase: GCK (130368034).
* D-Glucose 6-phosphate => D-Glucose. D-Glucose 6-phosphate + H2O <=> D-Glucose + Orthophosphate (R00303, EC 3.1.3.9). Catalysed by glucose-6-phosphatase: G6PC1 (130296407), 130296676.
* alpha,alpha-Trehalose => D-Glucose. alpha,alpha-Trehalose + H2O <=> 2 D-Glucose (R00010, EC 3.2.1.28). Catalysed by alpha,alpha-trehalase: TREH (130294634).
* D-Glucose 6-phosphate <=> D-Fructose 6-phosphate (R00771, EC 5.3.1.9). Catalysed by glucose-6-phosphate isomerase: GPI (130276434).
* Starch <=> Dextrin + Maltose (R02112, EC 3.2.1.1). Catalysed by alpha-amylase: 130275439.
* Maltodextrin => Maltose. Maltodextrin + H2O <=> Maltose (R11262, EC 3.2.1.1). Catalysed by alpha-amylase: 130275439.
* D-Fructose => D-Fructose 6-phosphate. ATP + D-Fructose <=> ADP + D-Fructose 6-phosphate (R00760, EC 2.7.1.1). Catalysed by hexokinase: 130368136.

Other genes on the map:
* PGM2 (130355804): phosphoglucomutase / phosphopentomutase [K15779; EC 5.4.2.2, 5.4.2.7]

The pathway described above: Starch and sucrose metabolism - Hyla sarda (Sardinian treefrog)
KEGG pathway hsq00500
Class: Metabolism > Carbohydrate metabolism

Modules complete in this genome:
* Glycogen degradation, glycogen => glucose-6P (M00855)
* Glycogen biosynthesis, glucose-1P => glycogen/starch (M00854)
